Organism: Shimia thalassica. Proteins placed by automatic annotation (unreviewed entries).

Sub-pathway: L-seryl-tRNA(Sec) from L-serine and tRNA(Sec)
Step 1 of 1: serine--tRNA ligase (EC 6.1.1.11). Genes: serS (PH7735_02585, A0A0P1IAZ1)
  tRNA(Sec) + L-serine + ATP = L-seryl-tRNA(Sec) + AMP + diphosphate + H(+) [RHEA:42580]
  tRNA(Ser) + L-serine + ATP = L-seryl-tRNA(Ser) + AMP + diphosphate + H(+) [RHEA:12292]

Pathway: selenocysteinyl-tRNA(Sec) biosynthesis (aminoacyl-trna biosynthesis) in Shimia thalassica.
